A KEGG organism pathway
Organism: Zalophus californianus (California sea lion) (Eukaryotes > Animals > Mammals > Carnivora)
Derived from the reference map by orthology, which does not show that the pathway is active here.

## Interactions and regulation (reference wiring, genes placed by orthology)
- Key: -> activation, -| inhibition, => induced expression, =| repressed expression, --- binding, -+- dissociation, ..> indirect effect, -/- lost interaction, ... state change.
- 2-5A -> OAS3/OAS2/OAS1; RNASEL
- RIGI -> MAVS
- MAVS -> CHUK group (CHUK, IKBKB, IKBKG, 113930597 [IKBKG], 118356554 [IKBKG]) (indirect effect)
- MAVS --- TRAF3
- TRAF3 -> the complex of TBK1 + IKBKE (indirect effect)
- the complex of TBK1 + IKBKE -> IRF3/IRF7 (phosphorylation)
- IRF3/IRF7 => IFNB1 group (IFNB1, 113912225 [IFNA], 113934655 [IFNA], 113934667 [IFNA], 113934678 [IFNA], 113934682 [IFNA], 113934985 [IFNA]); IFNG; TNF; CXCL10
- CHUK group phosphorylates NFKBIA
- NFKB1/RELA -+- NFKBIA
- NFKB1/RELA => TNF; CXCL10
- EIF2AK2 -> EIF2S1
- EIF2AK2 -> CHUK group (phosphorylation)
- TLR3 -> TICAM1
- TICAM1 -> TRAF3; the complex of TRAF6 + RIPK1
- IFNB1 group -> the complex of IFNAR1 + IFNAR2
- the complex of IFNAR1 + IFNAR2 --- JAK1/TYK2
- JAK1/TYK2 -> STAT1/STAT2 (phosphorylation)
- STAT1/STAT2 --- IRF9
- IRF9 => OAS3/OAS2/OAS1; EIF2AK2; IRF7; MX1/MX2; RSAD2
- SOCS3 -| STAT1/STAT2
- EGF -> EGFR
- EGFR --- GRB2
- GRB2 --- SOS2/SOS1
- SOS2/SOS1 -> HRAS/KRAS/NRAS
- HRAS/KRAS/NRAS -> BRAF/RAF1/ARAF
- BRAF/RAF1/ARAF -> MAP2K1/MAP2K2
- MAP2K1/MAP2K2 -> MAPK1/MAPK3 (phosphorylation)
- PIK3R3 group (PIK3R3, PIK3R2, PIK3R1, PIK3CB, PIK3CA, PIK3CD) -> Phosphatidylinositol-3,4,5-trisphosphate
- Phosphatidylinositol-3,4,5-trisphosphate -> AKT1/AKT3/AKT2 (phosphorylation)
- AKT1/AKT3/AKT2 -| GSK3B; BAD; CDKN1A (phosphorylation)
- GSK3B -| CTNNB1
- PPP2R1B group (PPP2R1B, PPP2R1A, PPP2R2D, PPP2R2A, PPP2R2C, PPP2R2B, PPP2CB, PPP2CA, 113930731 [PPP2C]) -| STAT1/STAT2 (indirect effect)
- PIAS1 -| STAT1/STAT2
- YWHAZ group (YWHAZ, YWHAQ, YWHAB, YWHAE, YWHAH, YWHAG, 113909092 [YWHAB_Q_Z], 113910084 [YWHAB_Q_Z], 113920402 [YWHAB_Q_Z], 113929128 [YWHAB_Q_Z], 118357039 [YWHAE]) -| BRAF/RAF1/ARAF
- TNF -> TNFRSF1A
- TNFRSF1A --- TRADD
- TRADD -> TRAF2; FADD/113931151 [FADD]
- TRAF2 -> CHUK group (indirect effect)
- CHUK group -> NFKBIA
- FADD/113931151 [FADD] -> CASP8
- CASP8 -> BID; CASP3
- BID -> BAX; BAK1
- BAK1 -> 113911261 [CYC]/113926974 [CYC]
- 113911261 [CYC]/113926974 [CYC] -> CASP9
- CASP9 -> CASP3
- BAX -> 113911261 [CYC]/113926974 [CYC]
- TP53 => CDKN1A
- CDKN1A -| CDK4/CDK6
- CDK4/CDK6 -> RB1
- RB1 -+- E2F1/E2F2/E2F3
- PSME3/113932293 [PSME3] -> the complex of RXRA + NR1H3
- the complex of RXRA + NR1H3 => CCND1; CDK4; MYC
- the complex of RXRA + PPARA => CCND1; CDK4; MYC
- FASLG -> FAS
- FAS -> FADD/113931151 [FADD]
- CFLAR -| CASP8
- APAF1 --- CASP9

## Genes
- PIK3CB (113917022): phosphatidylinositol 4,5-bisphosphate 3-kinase catalytic subunit beta isoform isoform X1 [K00922; EC 2.7.1.153]
- PIK3CA (113918898): phosphatidylinositol 4,5-bisphosphate 3-kinase catalytic subunit alpha isoform [K00922; EC 2.7.1.153]
- PIK3CD (113924761): phosphatidylinositol 4,5-bisphosphate 3-kinase catalytic subunit delta isoform isoform X1 [K00922; EC 2.7.1.153]
- RNASEL (113933373): ribonuclease L [K01165]
- APAF1 (113921409): apoptotic protease-activating factor 1 [K02084]
- CDK4 (113921783): cyclin-dependent kinase 4 [K02089; EC 2.7.11.22]
- CDK6 (113911106): cyclin-dependent kinase 6 [K02091; EC 2.7.11.22]
- CTNNB1 (113917714): catenin beta-1 [K02105]
- BAD (113914539): bcl2-associated agonist of cell death [K02158]
- BAX (113935677): apoptosis regulator BAX isoform X1 [K02159]
- CASP3 (113924509): caspase-3 isoform X1 [K02187; EC 3.4.22.56]
- FADD (113914747): FAS-associated death domain protein [K02373]
- 113931151: FAS-associated death domain protein [K02373]
- NFKB1 (113924266): nuclear factor NF-kappa-B p105 subunit isoform X1 [K02580]
- PIK3R3 (113911688): phosphatidylinositol 3-kinase regulatory subunit gamma isoform X1 [K02649]
- PIK3R2 (113917179): phosphatidylinositol 3-kinase regulatory subunit beta [K02649]
- PIK3R1 (113928897): phosphatidylinositol 3-kinase regulatory subunit alpha isoform X1 [K02649]
- HRAS (113914876): GTPase HRas isoform X1 [K02833]
- RIPK1 (113927116): receptor-interacting serine/threonine-protein kinase 1 isoform X1 [K02861; EC 2.7.11.1]
- GSK3B (113918509): glycogen synthase kinase-3 beta isoform X1 [K03083; EC 2.7.11.26]
- SOS2 (113908972): son of sevenless homolog 2 isoform X1 [K03099]
- SOS1 (113937127): son of sevenless homolog 1 isoform X1 [K03099]
- TNF (113927740): tumor necrosis factor [K03156]
- TNFRSF1A (113922015): tumor necrosis factor receptor superfamily member 1A [K03158]
- TRADD (113935781): tumor necrosis factor receptor type 1-associated DEATH domain protein [K03171]
- TRAF2 (113934602): TNF receptor-associated factor 2 isoform X1 [K03173; EC 2.3.2.27]
- TRAF3 (113908816): LOW QUALITY PROTEIN: TNF receptor-associated factor 3 [K03174]
- TRAF6 (113913973): TNF receptor-associated factor 6 [K03175; EC 2.3.2.27]
- EIF2S1 (113909121): eukaryotic translation initiation factor 2 subunit 1 [K03237]
- EIF3E (113934453): eukaryotic translation initiation factor 3 subunit E isoform X1 [K03250]
- PPP2R1B (113913854): serine/threonine-protein phosphatase 2A 65 kDa regulatory subunit A beta isoform isoform X1 [K03456]
- PPP2R1A (113935813): serine/threonine-protein phosphatase 2A 65 kDa regulatory subunit A alpha isoform isoform X1 [K03456]
- PPP2R2D (113918397): serine/threonine-protein phosphatase 2A 55 kDa regulatory subunit B delta isoform isoform X1 [K04354]
- PPP2R2A (113924526): serine/threonine-protein phosphatase 2A 55 kDa regulatory subunit B alpha isoform isoform X1 [K04354]
- PPP2R2C (113925887): protein phosphatase 2, regulatory subunit B, gamma isoform X1 [K04354]
- PPP2R2B (113929021): serine/threonine-protein phosphatase 2A 55 kDa regulatory subunit B beta isoform isoform X1 [K04354]
- EGF (113925832): pro-epidermal growth factor isoform X1 [K04357]
- EGFR (113911010): epidermal growth factor receptor isoform X1 [K04361; EC 2.7.10.1]
- GRB2 (113939579): growth factor receptor-bound protein 2 isoform X1 [K04364]
- BRAF (113911009): serine/threonine-protein kinase B-raf isoform X1 [K04365; EC 2.7.11.1]
- RAF1 (113916244): RAF proto-oncogene serine/threonine-protein kinase isoform X1 [K04366; EC 2.7.11.1]
- MAP2K1 (113908979): dual specificity mitogen-activated protein kinase kinase 1 isoform X1 [K04368; EC 2.7.12.2]
- MAP2K2 (113917006): dual specificity mitogen-activated protein kinase kinase 2 isoform X1 [K04369; EC 2.7.12.2]
- MAPK1 (113912320): mitogen-activated protein kinase 1 [K04371; EC 2.7.11.24]
- MAPK3 (113933258): mitogen-activated protein kinase 3 [K04371; EC 2.7.11.24]
- MYC (113911568): myc proto-oncogene protein isoform X1 [K04377]
- PPP2CB (113925121): serine/threonine-protein phosphatase 2A catalytic subunit beta isoform [K04382; EC 3.1.3.16]
- PPP2CA (113929378): serine/threonine-protein phosphatase 2A catalytic subunit alpha isoform [K04382; EC 3.1.3.16]
- 113930731: serine/threonine-protein phosphatase 2A catalytic subunit alpha isoform-like [K04382; EC 3.1.3.16]
- FASLG (113931754): tumor necrosis factor ligand superfamily member 6 [K04389]
- FAS (113921804): tumor necrosis factor receptor superfamily member 6 [K04390]
- CASP8 (113919983): caspase-8 [K04398; EC 3.4.22.61]
- CASP9 (113909591): LOW QUALITY PROTEIN: caspase-9 [K04399; EC 3.4.22.62]
- TP53 (113939587): cellular tumor antigen p53 isoform X1 [K04451]
- AKT1 (113910017): RAC-alpha serine/threonine-protein kinase isoform X1 [K04456; EC 2.7.11.1]
- AKT3 (113932035): RAC-gamma serine/threonine-protein kinase isoform X1 [K04456; EC 2.7.11.1]
- AKT2 (113935537): RAC-beta serine/threonine-protein kinase isoform X1 [K04456; EC 2.7.11.1]
- CHUK (113923411): inhibitor of nuclear factor kappa-B kinase subunit alpha isoform X1 [K04467; EC 2.7.11.10]
- CCND1 (113914083): G1/S-specific cyclin-D1 [K04503]
- IFNG (113922097): interferon gamma isoform X1 [K04687]
- STAT3 (113939486): signal transducer and activator of transcription 3 isoform X1 [K04692]
- IRF9 (113910424): interferon regulatory factor 9 isoform X1 [K04693]
- SOCS3 (113939748): suppressor of cytokine signaling 3 [K04696]
- PIAS1 (113908947): E3 SUMO-protein ligase PIAS1 isoform X1 [K04706; EC 2.3.2.-]
- CFLAR (113920559): CASP8 and FADD-like apoptosis regulator [K04724]
- BID (113922975): BH3-interacting domain death agonist isoform X1 [K04726]
- NFKBIA (113910226): NF-kappa-B inhibitor alpha isoform X1 [K04734]
- RELA (113914948): transcription factor p65 [K04735]
- IFNAR1 (113918089): interferon alpha/beta receptor 1 isoform X1 [K05130]
- IFNAR2 (113916429): interferon alpha/beta receptor 2 isoform X1 [K05131]
- TLR3 (113925885): toll-like receptor 3 isoform X1 [K05401]
- TBK1 (113921986): serine/threonine-protein kinase TBK1 isoform X1 [K05410; EC 2.7.11.10]
- IRF3 (113936398): interferon regulatory factor 3 isoform X1 [K05411]
- 113912225: interferon alpha [K05414]
- 113934655: interferon alpha [K05414]
- 113934667: interferon alpha [K05414]
- 113934678: interferon alpha [K05414]
- 113934682: interferon alpha [K05414]
- 113934985: interferon alpha [K05414]
- IFNB1 (113934419): interferon beta [K05415]
- TICAM1 (113918381): TIR domain-containing adapter molecule 1 [K05842]
- CLDN12 (113911709): claudin-12 [K06087]
- CLDN5 (113913263): claudin-5 [K06087]
- CLDN25 (113915321): putative claudin-25 [K06087]
- CLDN18 (113916253): claudin-18 isoform X1 [K06087]
- CLDN11 (113917226): claudin-11 [K06087]
- CLDN8 (113917434): claudin-8 [K06087]
- CLDN16 (113918054): claudin-16 isoform X1 [K06087]
- CLDN1 (113918136): claudin-1 [K06087]
- CLDN14 (113918346): claudin-14 [K06087]
- CLDN17 (113918855): claudin-17 [K06087]
- CLDN10 (113919929): claudin-10 isoform X1 [K06087]
- 113924559: claudin [K06087]
- CLDN23 (113924813): claudin-23 [K06087]
- 113925631: claudin [K06087]
- CLDN20 (113926929): claudin-20 [K06087]
- CLDN2 (113930691): claudin-2 [K06087]
- CLDN34 (113930998): claudin-34 isoform X1 [K06087]
- CLDN15 (113931836): claudin-15 isoform X1 [K06087]
- CLDN3 (113932724): claudin-3 [K06087]
- CLDN4 (113932725): claudin-4 [K06087]
- CLDN9 (113933032): claudin-9 [K06087]
- CLDN6 (113933055): claudin-6 [K06087]
- CLDN19 (113936028): claudin-19 isoform X1 [K06087]
- CLDN7 (113939365): claudin-7 [K06087]
- OCLN (113929820): occludin isoform X1 [K06088]
- CD81 (113914778): CD81 antigen [K06508]
- RB1 (113919651): retinoblastoma-associated protein isoform X1 [K06618]
- E2F3 (113927180): transcription factor E2F3 isoform X1 [K06620]
- CDKN1A (113927327): cyclin-dependent kinase inhibitor 1 [K06625]
- YWHAE (113939501): 14-3-3 protein epsilon [K06630]
- 118357039: 14-3-3 protein epsilon [K06630]
- 113932293: proteasome activator subunit 3 (PA28 gamma) [K06698]
- PSME3 (113939646): proteasome activator subunit 3 (PA28 gamma) [K06698]
- IKBKB (113924180): LOW QUALITY PROTEIN: inhibitor of nuclear factor kappa-B kinase subunit beta [K07209; EC 2.7.11.10]
- 113930597: inhibitor of nuclear factor kappa-B kinase subunit gamma [K07210]
- IKBKG (113930605): NF-kappa-B essential modulator isoform X1 [K07210]
- 118356554: inhibitor of nuclear factor kappa-B kinase subunit gamma [K07210]
- IKBKE (113932728): inhibitor of nuclear factor kappa-B kinase subunit epsilon isoform X1 [K07211; EC 2.7.11.10]
- PPARA (113921263): peroxisome proliferator-activated receptor alpha [K07294]
- KRAS (113921792): GTPase KRas isoform X1 [K07827]
- NRAS (113931879): GTPase NRas [K07828]
- RXRA (113934741): retinoic acid receptor RXR-alpha isoform X1 [K08524]
- NR1H3 (113913862): liver X receptor alpha [K08536]
- 113911261: cytochrome c [K08738]
- 113926974: cytochrome c [K08738]
- ARAF (113930205): serine/threonine-protein kinase A-Raf [K08845; EC 2.7.11.1]
- E2F2 (113912376): transcription factor E2F2 [K09389]
- IRF7 (113914873): interferon regulatory factor 7 isoform X1 [K09447]
- JAK1 (113908976): tyrosine-protein kinase JAK1 [K11217; EC 2.7.10.2]
- TYK2 (113916105): non-receptor tyrosine-protein kinase TYK2 isoform X1 [K11219; EC 2.7.10.2]
- STAT1 (113919574): signal transducer and activator of transcription 1-alpha/beta [K11220]
- STAT2 (113922098): signal transducer and activator of transcription 2 isoform X1 [K11221]
- LDLR (113917152): low-density lipoprotein receptor [K12473]
- RIGI (113933994): antiviral innate immune response receptor RIG-I isoform X1 [K12646; EC 5.6.2.6]
- MAVS (113938749): mitochondrial antiviral-signaling protein isoform X1 [K12648]
- CXCL10 (113924908): C-X-C motif chemokine 10 [K12671]
- SCARB1 (113912297): scavenger receptor class B member 1 isoform X1 [K13885]
- BAK1 (113927365): bcl-2 homologous antagonist/killer isoform X1 [K14021]
- OAS3 (113912618): 2'-5'-oligoadenylate synthase 3 isoform X1 [K14216; EC 2.7.7.84]
- OAS2 (113912619): 2'-5'-oligoadenylate synthase 2 [K14216; EC 2.7.7.84]
- OAS1 (113912658): 2'-5'-oligoadenylate synthase 1 isoform X1 [K14216; EC 2.7.7.84]
- MX1 (113916706): interferon-induced GTP-binding protein Mx1 [K14754]
- MX2 (113916707): interferon-induced GTP-binding protein Mx2 [K14754]
- RSAD2 (113938200): radical S-adenosyl methionine domain-containing protein 2 [K15045]
- EIF2AK2 (113937743): interferon-induced, double-stranded RNA-activated protein kinase isoform X1 [K16195; EC 2.7.11.1]
- 113909092: 14-3-3 protein theta-like [K16197]
- YWHAZ (113910054): 14-3-3 protein zeta/delta [K16197]
- 113910084: 14-3-3 protein zeta/delta-like [K16197]
- 113920402: 14-3-3 protein theta-like [K16197]
- 113929128: LOW QUALITY PROTEIN: 14-3-3 protein beta/alpha-like [K16197]
- YWHAQ (113937324): 14-3-3 protein theta [K16197]
- YWHAB (113937362): 14-3-3 protein beta/alpha [K16197]
- YWHAH (113912875): 14-3-3 protein eta [K16198]
- YWHAG (113932485): 14-3-3 protein gamma [K16198]
- E2F1 (113938493): transcription factor E2F1 [K17454]

Name of this pathway: Hepatitis C - Zalophus californianus (California sea lion)
KEGG pathway zca05160
Class: Human Diseases > Infectious disease: viral
